RNA processing > pre-mRNA splicing > spliceosome assembly and disassembly > assembly factor (GEMIN2)
Helianthus annuus, MapMan bin assignment (PLAZA 5.0)

Identifier: 16.2.7.2
Parent bin: RNA processing > pre-mRNA splicing > spliceosome assembly and disassembly

Genes assigned to this bin (1):
- HanXRQChr07g0186701
